A KEGG organism pathway
Organism: Paralcaligenes sp. KSB-10 (Prokaryotes > Bacteria > Betaproteobacteria > Paralcaligenes)
The steps and any description are KEGG's general ones. This genome's genes are matched to them by orthology.

## Reactions
3-Methyl-cis,cis-hexadienedioate => 4-Methylmuconolactone. 4-Methylmuconolactone <=> 3-Methyl-cis,cis-hexadienedioate (R05300, EC 5.5.1.1). Catalysed by muconate cycloisomerase: LSG25_16800.
3-Methyl-cis,cis-hexadienedioate <=> 3-Methylmuconolactone (R09229, EC 5.5.1.1). Catalysed by muconate cycloisomerase: LSG25_16800.
3-Chloro-2-methyldienelactone => 3-Chloro-2-methylmaleylacetate. 3-Chloro-2-methyldienelactone + H2O <=> 3-Chloro-2-methylmaleylacetate (R09220, EC 3.1.1.45). Catalysed by carboxymethylenebutenolidase: LSG25_08745, LSG25_02805.
2-Chloro-5-methyl-cis-dienelactone => 2-Chloro-5-methylmaleylacetate. 2-Chloro-5-methyl-cis-dienelactone + H2O <=> 2-Chloro-5-methylmaleylacetate (R09222, EC 3.1.1.45). Catalysed by carboxymethylenebutenolidase: LSG25_08745, LSG25_02805.
2-Chloro-5-methylmaleylacetate => 5-Methylmaleylacetate. 2-Chloro-5-methylmaleylacetate + NADH + H+ <=> 5-Methylmaleylacetate + NAD+ + Hydrochloric acid (R09223, EC 1.3.1.32). Catalysed by maleylacetate reductase: LSG25_17885.
5-Methylmaleylacetate => 2-Methyl-3-oxoadipate. 5-Methylmaleylacetate + NADH + H+ <=> 2-Methyl-3-oxoadipate + NAD+ (R09224, EC 1.3.1.32). Catalysed by maleylacetate reductase: LSG25_17885.

Name of this pathway: Toluene degradation - Paralcaligenes sp. KSB-10
KEGG pathway park00623
Class: Metabolism > Xenobiotics biodegradation and metabolism
